N-acetylneuraminate degradation in Halobacillus locisalis

Class: Amino-sugar metabolism. Proteins placed by automatic annotation (unreviewed entries).

Sub-pathway: D-fructose 6-phosphate from N-acetylneuraminate
Step 3 of 5: N-acylglucosamine-6-phosphate 2-epimerase (EC 5.1.3.9). Genes: nanE (H0266_13550, A0A838CV23)
  an N-acyl-D-glucosamine 6-phosphate = an N-acyl-D-mannosamine 6-phosphate [RHEA:23932]
Step 5 of 5: glucosamine-6-phosphate deaminase (EC 3.5.99.6). Genes: nagB (H0266_04750, A0A838CQW1)
  alpha-D-glucosamine 6-phosphate + H2O = beta-D-fructose 6-phosphate + NH4(+) [RHEA:12172]
